Organism: Bifidobacterium actinocoloniiforme DSM 22766. Proteins placed by automatic annotation (unreviewed entries).

Member: ribonucleoside-diphosphate reductase (EC 1.17.4.1). Genes: BACT_0203 (A0A086YYM1), BACT_0204 (A0A086YYM2)
  a 2'-deoxyribonucleoside 5'-diphosphate + [thioredoxin]-disulfide + H2O = a ribonucleoside 5'-diphosphate + [thioredoxin]-dithiol [RHEA:23252]

Pathway: DNA replication (genetic information processing) in Bifidobacterium actinocoloniiforme DSM 22766.
